MapMan bin: Protein translocation > nucleus > nucleocytoplasmic transport > nuclear pore complex (NPC) > inner ring
Species: Lolium perenne
Database: MapMan bin assignment (PLAZA 5.0)
Identifier: 23.5.1.1.2
Parent bin: Protein translocation > nucleus > nucleocytoplasmic transport > nuclear pore complex (NPC)
Child terms with annotated genes: Protein translocation > nucleus > nucleocytoplasmic transport > nuclear pore complex (NPC) > inner ring > scaffold nucleoporin (NUP205) (1); Protein translocation > nucleus > nucleocytoplasmic transport > nuclear pore complex (NPC) > inner ring > scaffold nucleoporin (NUP188) (1); Protein translocation > nucleus > nucleocytoplasmic transport > nuclear pore complex (NPC) > inner ring > scaffold nucleoporin (NUP155) (1); Protein translocation > nucleus > nucleocytoplasmic transport > nuclear pore complex (NPC) > inner ring > scaffold nucleoporin (CPR5) (2)

Protein translocation > nucleus > nucleocytoplasmic transport > nuclear pore complex (NPC) > inner ring > scaffold nucleoporin (NUP205) (1):
- V3.Lp_chr6_0G6530

Protein translocation > nucleus > nucleocytoplasmic transport > nuclear pore complex (NPC) > inner ring > scaffold nucleoporin (NUP188) (1):
- V3.Lp_chr3_0G20448

Protein translocation > nucleus > nucleocytoplasmic transport > nuclear pore complex (NPC) > inner ring > scaffold nucleoporin (NUP155) (1):
- V3.Lp_chr4_0G29572

Protein translocation > nucleus > nucleocytoplasmic transport > nuclear pore complex (NPC) > inner ring > scaffold nucleoporin (CPR5) (2):
- V3.Lp_chr3_0G22486
- V3.Lp_chr6_0G17060
